Pathway: Carbon fixation pathways in prokaryotes - Paenibacillus litoralis MBLB4367
KEGG pathway plir00720
Organism: Paenibacillus litoralis MBLB4367 (Prokaryotes > Bacteria > Bacilli > Caryophanales)
Projected from a reference pathway through KEGG orthologs, so not all of it need apply to this organism.
Only part of this genome's gene assignments is listed here.
Class: Metabolism > Energy metabolism

Reactions:
Acetyl-CoA => Malonyl-CoA. ATP + Acetyl-CoA + HCO3- <=> ADP + Orthophosphate + Malonyl-CoA (R00742, EC 6.4.1.2). Catalysed by acetyl-CoA carboxylase, biotin carboxylase subunit: accC (ACKGJP_15110).
Fumarate <=> (S)-Malate. (S)-Malate <=> Fumarate + H2O (R01082, EC 4.2.1.2). Catalysed by fumarate hydratase, class II: fumC (ACKGJP_09785).
Pyruvate => Oxaloacetate. ATP + Pyruvate + HCO3- <=> ADP + Orthophosphate + Oxaloacetate (R00344, EC 6.4.1.1). Catalysed by pyruvate carboxylase: pyc (ACKGJP_21175).
Succinate => Succinyl-CoA. ATP + Succinate + CoA <=> ADP + Orthophosphate + Succinyl-CoA (R00405, EC 6.2.1.5). Catalysed by succinyl-CoA synthetase alpha subunit: sucD (ACKGJP_22245); succinyl-CoA synthetase beta subunit: sucC (ACKGJP_22250).
Acetyl-CoA <=> Acetyl phosphate. Acetyl-CoA + Orthophosphate <=> CoA + Acetyl phosphate (R00230, EC 2.3.1.8). Catalysed by putative phosphotransacetylase: pduL (ACKGJP_21750).
Acetate => Acetyl-CoA. ATP + Acetate + CoA <=> AMP + Diphosphate + Acetyl-CoA (R00235, EC 6.2.1.1). Catalysed by acetyl-CoA synthetase: acsA (ACKGJP_22920).
